MapMan bin: RNA processing > organelle machinery > post-transcriptional gene expression regulation > plastidial transcript stability factor (HCF107)
Species: Tarenaya hassleriana
Database: MapMan bin assignment (PLAZA 5.0)
Identifier: 16.11.5.5
Parent bin: RNA processing > organelle machinery > post-transcriptional gene expression regulation

Genes assigned to this bin (1):
- THA.LOC104820304
